# A6KGB0
Organism: Rattus norvegicus (translated from human by orthology)
Identifier: A6KGB0

Regulation collected from pathway and interaction resources:
Il13 (Interleukin-13) activates A6KGB0 [ACSN, CellCall, CellChatDB, CellPhoneDB, CellTalkDB, Cui2007, DIP, DLRP, Fantom5, HINT, HPMR, HPRD, ICELLNET, InnateDB, IntAct, KEGG, Ramilowski2015, STRING, UniProt, Wang, connectomeDB2020, iTALK; PMID 1270434311003390, 26471366, 20223216, 8663118, 11003391, 11313257, 22952195, 23972995, 27629921, 12704343, 11, 12223527, 12401408, 14610620, 14657224, 14985454, 15099563, 18250477, 18451175, 20184663, 21097505, 23180781, 23331499, 26192618, 26755705, 9535722]
Il4 (Interleukin-4) acts on A6KGB0 [CellCall, CellTalkDB, Fantom5, HPRD, Ramilowski2015, connectomeDB2020, iTALK; PMID 9130652]
Signalling regulators without a cited paper, each inhibits A6KGB0: A0A8I6A963, A6H9E6, A6HL40, A6K4I9, Cbl, Cblb, Cblc, Ptpn6, Socs2 [Wang]
Binding partners, no direction known: Chi3l1 [HINT, IntAct; PMID 23972995, 28143526]; Tmem219 [HINT, IntAct; PMID 27629921, 29427412]